# Phytohormone action > auxin > biosynthesis

Organism: Solanum lycopersicum
Source: MapMan bin assignment (MapMan store resource 539)

Phytohormone action > auxin > biosynthesis > indole-3-pyruvic acid (IPyA) pathway (12):
FZY3 FZY FZY5 LOC101267265 FZY2 Solyc05g031600 LOC101244712 FZY4 LOC101262607 FZY6 LOC101253797 Solyc09g091870

Phytohormone action > auxin > biosynthesis > indole-3-acetamide (IAM) pathway (1):
Solyc10g086170

Identifier: 11.2.1
Parent bin: Phytohormone action > auxin
Child terms with annotated genes: Phytohormone action > auxin > biosynthesis > indole-3-pyruvic acid (IPyA) pathway (12); Phytohormone action > auxin > biosynthesis > indole-3-acetamide (IAM) pathway (1)
